# DNA replication - Pelagibacterium nitratireducens
KEGG pathway pnf03030
Organism: Pelagibacterium nitratireducens (Prokaryotes > Bacteria > Alphaproteobacteria > Pelagibacterium)
Projected from a reference pathway through KEGG orthologs, so not all of it need apply to this organism.
Only part of this genome's gene assignments is listed here.
Class: Genetic Information Processing > Replication and repair

A complex network of interacting proteins and enzymes is required for DNA replication. Generally, DNA replication follows a multistep enzymatic pathway. At the DNA replication fork, a DNA helicase (DnaB or MCM complex) precedes the DNA synthetic machinery and unwinds the duplex parental DNA in cooperation with the SSB or RPA. On the leading strand, replication occurs continuously in a 5 to 3 direction, whereas on the lagging strand, DNA replication occurs discontinuously by synthesis and joining of short Okazaki fragments. In prokaryotes, the leading strand replication apparatus consists of a DNA polymerase (pol III core), a sliding clamp (beta), and a clamp loader (gamma delta complex). The DNA primase (DnaG) is needed to form RNA primers. Normally, during replication of the lagging-strand DNA template, an RNA primer is removed either by an RNase H or by the 5 to 3 exonuclease activity of DNA pol I, and the DNA ligase joins the Okazaki fragments. In eukaryotes, three DNA polymerases (alpha, delta, and epsilon) have been identified. DNA primase forms a permanent complex with DNA polymerase alpha. PCNA and RFC function as a clamp and a clamp loader. FEN 1 and RNase H1 remove the RNA from the Okazaki fragments and DNA ligase I joins the DNA.

Genes:
- ligA (V6617_06860): DNA ligase (NAD+) [K01972; EC 6.5.1.2]
- dnaG (V6617_06155): DNA primase [K02316; EC 2.7.7.101]
- polA (V6617_17080): DNA polymerase I [K02335; EC 2.7.7.7]
- dnaE (V6617_10695): DNA polymerase III subunit alpha [K02337; EC 2.7.7.7]
- dnaN (V6617_00010): DNA polymerase III subunit beta [K02338; EC 2.7.7.7]
- holA (V6617_00470): DNA polymerase III subunit delta [K02340; EC 2.7.7.7]
- dnaQ (V6617_00410): DNA polymerase III subunit epsilon [K02342; EC 2.7.7.7]
- ssb (V6617_09680): single-strand DNA-binding protein [K03111]
- rnhA (V6617_13725): ribonuclease HI [K03469; EC 3.1.26.4]
